Antigen processing: Ubiquitination & Proteasome degradation

Organism: Saccharomyces cerevisiae
Source: Reactome R-SCE-983168; GO: protein polyubiquitination (GO:0000209)

Inferred computationally, by protein orthology, from the curated human pathway; names of forms and residue numbers follow that pathway's proteins.

References, PMID: 11917093, 20351195, 14734113, 12648452, 19489725, 17145306

Part of: Class I MHC mediated antigen processing & presentation

Steps, following the curated links (steps without a link are placed after those that make their inputs):

Reaction 1: Release of E3 from polyubiquitinated substrate
Reaction: E3:K48-polyubiquitinated substrate → K48polyUb-antigenic substrate + E3 ligases in proteasomal degradation
Takes place in: cytosol
Where:
  E3:K48-polyubiquitinated substrate = complex of K48polyUb-antigenic substrate, E3 ligases in proteasomal degradation
  E3 ligases in proteasomal degradation = any of CDC53(1-776), RNF144B (HEL1), RNF19B (HEL1), RSP5(1-975), UFD4, ATS1, UBR2(1-1755), TOM1, SCF E3 ubiquitin ligase, HUL4, MPE1, RNF19A (HEL1), Homologues of UBR1, UFD2, HUL5, RNF7 (RBX2):CUL5:EloB/C:ASB, APC/C E3 ligase complex, PRKN (HEL1), LEE1, RKR1(1-1766), RNF14 (ITT1), RSA4, UBE3D (YJR141W)
  SCF E3 ubiquitin ligase = complex of SKP1, CDC53(1-776), RBX1 (HRT1), F-box protein
  F-box protein = any of Homologues of FBXL5, Homologues of FBXL16, FBXL19 (JHD1), HRT3, UFO1, DOA1, Homologues of FBXW9, PAC1
  Homologues of FBXL5 = any of FBXL5 (YLR352W), FBXL5 (YDR306C)
  Homologues of FBXL16 = any of FBXL16 (YLR352W), FBXL16 (YDR306C)
  Homologues of FBXW9 = any of SPT8, YTM1(1-458)
  Homologues of UBR1 = any of UBR1, UBR2(2-1749)
  RNF7 (RBX2):CUL5:EloB/C:ASB = complex of ASB family, CDC53(1-780), RNF7 (RBX2) (HRT1), Ghost homologue of ELOB, ELC1
  ASB family = any of Homologues of ASB10, Homologues of ASB4
  Homologues of ASB10 = any of PHO81(1-467), HOS4(1-467)
  Homologues of ASB4 = any of PHO81(1-426), HOS4(1-426)
  APC/C E3 ligase complex = complex of Ghost homologue of ANAPC7, CDC27, APC4, Ghost homologue of CDC26, Ghost homologue of ANAPC13, DOC1, APC1, Cdc20/Cdh1, APC5, CDC16, CDC23, APC2, APC11
  Cdc20/Cdh1 = any of CDC20, CDH1
References, PMID: 12646216, 19489725, 16954532

Reaction 2: Transfer of Ub from E2 to substrate and release of E2
Reaction: ATP + Ag-substrate:E3:E2:Ub → PPi + AMP + E2 Ubiquitin-conjugating enzyme + E3:Ub:substrate
Takes place in: cytosol
Catalysed by: E3 ligases in proteasomal degradation, ubiquitin-protein transferase activity (EC 6.3.2.19)
Where:
  Ag-substrate:E3:E2:Ub = complex of Ubiquitin:E2 conjugating enzymes, E3 ligases in proteasomal degradation, antigenic substrate
  Ubiquitin:E2 conjugating enzymes = complex of E2 Ubiquitin-conjugating enzyme, Ghost homologue of Ub
  E2 Ubiquitin-conjugating enzyme = any of RAD6, UBC11, Homologues of UBE2D1, UBC4, UBC12, CDC34, UBC7, UBC8, UBC6, UBC1, UBC13(1-152), UBA7 (UBA1), MMS2(2-147)
  Homologues of UBE2D1 = any of UBC4, UBC5
  E3:Ub:substrate = complex of Ub:substrate, E3 ligases in proteasomal degradation
  Ub:substrate = complex of antigenic substrate, Ghost homologue of Ub
References, PMID: 12646216, 19489725, 16954532

Reaction 3: Trimming of N-ter extended precursor fragments by cytosolic aminopeptidases
Reaction: oligopeptide → oligopeptide fragment (8-16aa) + L-amino acid
Takes place in: cytosol
Catalysed by: IFN gamma stimulated aminopeptidases, aminopeptidase activity (EC 3.4.11.-)
Where:
  oligopeptide fragment (8-16aa) = oligopeptide
  L-amino acid = L-alpha-amino acid zwitterion
  IFN gamma stimulated aminopeptidases = any of LAP3, LNPEP (TMA108), NPEPPS (APE2)
References, PMID: 11062501, 9668046, 16849449, 15224092, 15224091
Follows, from another pathway: Proteasomal clevage of exogenous antigen (immunoproteasome catalyst) (in Cross-presentation of soluble exogenous antigens (endosomes)); Proteasomal cleavage of intracellular substrate (immunoproteasome catalyst) (in Antigen processing: Ub, ATP-independent proteasomal degradation); Proteasomal cleavage of intracellular substrate (PA28-alpha-beta-20S proteasome catalyst) (in Antigen processing: Ub, ATP-independent proteasomal degradation)
Leads to: step 4

Reaction 4: THOP1 cleaves oligopeptide fragment (8-16aa)
Reaction: oligopeptide fragment (8-16aa) → oligopeptide fragment (3-7aa)
Takes place in: cytosol
Catalysed by: THOP1 (PRD1), metalloendopeptidase activity (EC 3.4.24.-)
Where:
  oligopeptide fragment (3-7aa) = oligopeptide
References, PMID: 26097483, 14998993, 11284698, 12877658, 22796113, 10049755, 6349998, 19282285, 11479311, 11559896, 12648459, 21151101, 10049756, 2261476

Members (59): APC1, APC11, APC2, APC4, APC5, APE2, ATS1, CDC16, CDC20, CDC23, CDC27, CDC34, CDC53, CDH1, DOA1, DOC1, ELC1, HEL1, HOS4, HRT1, HRT3, HUL4, HUL5, ITT1, JHD1, LAP3, LEE1, MMS2, MPE1, PAC1, PHO81, PRD1, RAD6, RKR1, RSA4, RSP5, SKP1, SPT8, TMA108, TOM1, UBA1, UBC1, UBC11, UBC12, UBC13, UBC4, UBC5, UBC6, UBC7, UBC8, UBR1, UBR2, UFD2, UFD4, UFO1, YDR306C, YJR141W, YLR352W, YTM1